One subsystem of EMBL GEMs Sinomonas mesophila MPKL 26, a genome-scale metabolic model of Sinomonas mesophila MPKL 26: 8 reactions and 6 genes.
The model file names no subsystems; reactions are grouped by the subsystem or pathway that their identifiers have in BiGG, VMH, KEGG or MetaCyc, so a group may be only a fragment of its pathway.

reaction | equation | compartment | EC | gene rule | PMID
Acetylornithine deacetylase | N2-Acetyl-L-ornithine + H2O => Acetate + L Ornithine | cytosol | 3.5.1.14, 3.5.1.16 | WP_077488468.1 | -
Ornithine transacetylase | N2-Acetyl-L-ornithine + L-Glutamate <=> N-Acetyl-L-glutamate + L Ornithine | cytosol | 2.3.1.35 | - | -
Arginase | L-Arginine + H2O => Urea + L Ornithine | cytosol | 3.5.3.1 | WP_077488323.1 | -
Gamma glutamyltransferase | Reduced glutathione + H2O <=> Cys-Gly + L-Glutamate | extracellular space | 3.4.19, 3.4.19.13 | WP_077489471.1 | -
Imidazolonepropionase | H2O + 4-Imidazolone-5-propanoate => N-Formimidoyl-L-glutamate | cytosol | 3.5.2, 3.5.2.7 | WP_077489119.1 | -
Tryptophanase  L cysteine | L-Cysteine + H2O => H+ + Hydrogen sulfide + Ammonium + Pyruvate | cytosol | 4.4.1.1, 4.4.1.28, 4.4.1.8 | WP_077489294.1 | -
L methionine S oxide reductase  trdrd | Reduced thioredoxin + L Methionine S oxide => H2O + L-Methionine + Oxidized thioredoxin | cytosol | 1.8.4.13, 1.8.4.14 | WP_077487698.1 | -
L methionine S oxide reductase  H2O2 | Hydrogen peroxide + L-Methionine => H2O + L Methionine S oxide | cytosol | - | WP_077487698.1 | -

Genes: WP_077488468.1, WP_077488323.1, WP_077489471.1, WP_077489119.1, WP_077487698.1, WP_077489294.1

Subsystem: Amino acids and related molecules